Gluconeogenesis in Anaeromicropila herbilytica

Class: Carbohydrate biosynthesis. Proteins placed by automatic annotation (unreviewed entries).

Member: fructose-bisphosphatase (EC 3.1.3.11). Genes: fbp (bsdtb5_41350, A0A7R7EQD8)
  beta-D-fructose 1,6-bisphosphate + H2O = beta-D-fructose 6-phosphate + phosphate [RHEA:11064]
Member: glucose-6-phosphate isomerase (EC 5.3.1.9). Genes: pgi (bsdtb5_42120, A0A7R7IES0)
  alpha-D-glucose 6-phosphate = beta-D-fructose 6-phosphate [RHEA:11816]
Member: triose-phosphate isomerase (EC 5.3.1.1). Genes: tpiA (bsdtb5_17210, A0A7R7ID13)
  D-glyceraldehyde 3-phosphate = dihydroxyacetone phosphate [RHEA:18585]
Member: phosphoenolpyruvate carboxykinase (ATP) (EC 4.1.1.49). Genes: pckA (bsdtb5_00340, A0A7R7EHD8)
  oxaloacetate + ATP = phosphoenolpyruvate + ADP + CO2 [RHEA:18617]
Member: L-serine ammonia-lyase (EC 4.3.1.17). Genes: bsdtb5_34590 (A0A7R7IEJ2)
  L-serine = pyruvate + NH4(+) [RHEA:19169]
